Lipoprotein biosynthesis (N-acyl transfer) in Treponema porcinum

Class: Protein modification. Proteins placed by automatic annotation (unreviewed entries).

Member: apolipoprotein N-acyltransferase (EC 2.3.1.269). Genes: lnt (SAMN02745149_01076, A0A1T4KAK6), lnt (SAMN02745149_01585, A0A1T4LGH4)
  N-terminal S-1,2-diacyl-sn-glyceryl-L-cysteinyl-[lipoprotein] + a glycerophospholipid = N-acyl-S-1,2-diacyl-sn-glyceryl-L-cysteinyl-[lipoprotein] + a 2-acyl-sn-glycero-3-phospholipid + H(+) [RHEA:48228]
